Glycine, serine and threonine metabolism - Rhizobium lentis
KEGG pathway rln00260
Organism: Rhizobium lentis (Prokaryotes > Bacteria > Alphaproteobacteria > Rhizobium)
Projected from a reference pathway through KEGG orthologs, so not all of it need apply to this organism.
Class: Metabolism > Amino acid metabolism

Serine is derived from 3-phospho-D-glycerate, an intermediate of glycolysis, and glycine is derived from serine. Threonine is an essential amino acid, which animals cannot synthesize. In bacteria and plants, threonine is derived from aspartate.

Threonine biosynthesis, aspartate => homoserine => threonine (module M00018, complete in this genome)
Step 1: L-Aspartate => 4-Phospho-L-aspartate. ATP + L-Aspartate <=> ADP + 4-Phospho-L-aspartate (R00480, EC 2.7.2.4). Catalysed by aspartate kinase: J0663_06715.
Step 2: 4-Phospho-L-aspartate => L-Aspartate 4-semialdehyde. L-Aspartate 4-semialdehyde + Orthophosphate + NADP+ <=> 4-Phospho-L-aspartate + NADPH + H+ (R02291, EC 1.2.1.11). Catalysed by aspartate-semialdehyde dehydrogenase: J0663_08525, J0663_30880.
Step 3: L-Aspartate 4-semialdehyde <=> L-Homoserine. L-Homoserine + NAD+ <=> L-Aspartate 4-semialdehyde + NADH + H+ (R01773, EC 1.1.1.3). Catalysed by homoserine dehydrogenase: J0663_18405. Alternatively: L-Homoserine + NADP+ <=> L-Aspartate 4-semialdehyde + NADPH + H+ (R01775, EC 1.1.1.3). Catalysed by homoserine dehydrogenase: J0663_18405.
Step 4: L-Homoserine => O-Phospho-L-homoserine. ATP + L-Homoserine <=> ADP + O-Phospho-L-homoserine (R01771, EC 2.7.1.39). Catalysed by homoserine kinase type II: J0663_13510.
Step 5: O-Phospho-L-homoserine => L-Threonine. O-Phospho-L-homoserine + H2O <=> L-Threonine + Orthophosphate (R01466, EC 4.2.3.1). Catalysed by threonine synthase: J0663_13600.

Ectoine degradation, ectoine => aspartate (module M00919, complete in this genome)
Step 1: Ectoine => N(alpha)-Acetyl-L-2,4-diaminobutyrate. Ectoine + H2O <=> N(alpha)-Acetyl-L-2,4-diaminobutyrate (R09800, EC 3.5.4.44). Catalysed by ectoine hydrolase: doeA (J0663_22890).
Step 2: N(alpha)-Acetyl-L-2,4-diaminobutyrate => L-2,4-Diaminobutanoate. N(alpha)-Acetyl-L-2,4-diaminobutyrate + H2O <=> L-2,4-Diaminobutanoate + Acetate (R09801, EC 3.5.1.125). Catalysed by N2-acetyl-L-2,4-diaminobutanoate deacetylase: doeB (J0663_22885).
Step 3: L-2,4-Diaminobutanoate => L-Aspartate 4-semialdehyde. L-Glutamate + L-Aspartate 4-semialdehyde <=> 2-Oxoglutarate + L-2,4-Diaminobutanoate (R06977, EC 2.6.1.76). Catalysed by L-2,4-diaminobutyrate transaminase: J0663_22945.
Step 4: L-Aspartate 4-semialdehyde => L-Aspartate. L-Aspartate 4-semialdehyde + NAD+ + H2O <=> L-Aspartate + NADH + H+ (R09805, EC 1.2.1.-). Catalysed by aspartate-semialdehyde dehydrogenase: J0663_22940.

Serine biosynthesis, glycerate-3P => serine (module M00020, complete in this genome)
Step 1: 3-Phospho-D-glycerate <=> 3-Phosphonooxypyruvate. 3-Phospho-D-glycerate + NAD+ <=> 3-Phosphonooxypyruvate + NADH + H+ (R01513, EC 1.1.1.95). Catalysed by D-3-phosphoglycerate dehydrogenase / 2-oxoglutarate reductase: J0663_05115, J0663_14115, J0663_23750.
Step 2: 3-Phosphonooxypyruvate <=> O-Phospho-L-serine. O-Phospho-L-serine + 2-Oxoglutarate <=> 3-Phosphonooxypyruvate + L-Glutamate (R04173, EC 2.6.1.52). Catalysed by phosphoserine aminotransferase: J0663_05120.
Step 3: O-Phospho-L-serine => L-Serine. O-Phospho-L-serine + H2O <=> L-Serine + Orthophosphate (R00582, EC 3.1.3.3). Catalysed by phosphoserine phosphatase: serB (J0663_01460).

Betaine biosynthesis, choline => betaine (module M00555, complete in this genome)
Step 1: Choline => Betaine aldehyde. Choline + Acceptor <=> Betaine aldehyde + Reduced acceptor (R01025, EC 1.1.99.1). Catalysed by choline dehydrogenase: betA (J0663_14400).
Step 2: Betaine aldehyde => Betaine. Betaine aldehyde + NAD+ + H2O <=> Betaine + NADH + 2 H+ (R02565, EC 1.2.1.8). Catalysed by betaine-aldehyde dehydrogenase: betB (J0663_14405). Alternatively: Betaine aldehyde + NADP+ + H2O <=> Betaine + NADPH + 2 H+ (R02566, EC 1.2.1.8). Catalysed by betaine-aldehyde dehydrogenase: betB.

Glycine cleavage system (module M00621, complete in this genome)
Step 1: Glycine + Lipoylprotein <=> [Protein]-S8-aminomethyldihydrolipoyllysine + CO2 (R03425, EC 1.4.4.2). Catalysed by glycine cleavage system P protein (glycine dehydrogenase): gcvP (J0663_20690).
Step 2: [Protein]-S8-aminomethyldihydrolipoyllysine + Tetrahydrofolate <=> Dihydrolipoylprotein + 5,10-Methylenetetrahydrofolate + Ammonia (R04125, EC 2.1.2.10). Catalysed by glycine cleavage system T protein (aminomethyltransferase): gcvT (J0663_20680).
Step 3: Dihydrolipoylprotein => Lipoylprotein. Dihydrolipoylprotein + NAD+ <=> Lipoylprotein + NADH + H+ (R03815, EC 1.8.1.4). Catalysed by dihydrolipoyl dehydrogenase: J0663_07375, lpdA (J0663_19090), lpdA (J0663_28620).
Step 4: From the substrate of step 2: Glycine + Tetrahydrofolate => Ammonia + 5,10-Methylenetetrahydrofolate. Glycine + Tetrahydrofolate + NAD+ <=> 5,10-Methylenetetrahydrofolate + Ammonia + CO2 + NADH + H+ (R01221, EC 1.4.1.27). Catalysed by glycine cleavage system P protein (glycine dehydrogenase): gcvP; dihydrolipoyl dehydrogenase: J0663_07375, lpdA; glycine cleavage system T protein (aminomethyltransferase): gcvT; glycine cleavage system H protein: gcvH (J0663_20685).

Betaine degradation, bacteria, betaine => pyruvate (module M00975, partly present)
Step 1: Betaine => N,N-Dimethylglycine. Betaine + NADH + H+ + Oxygen <=> N,N-Dimethylglycine + NAD+ + Formaldehyde + H2O (R13016, EC 1.14.13.251). Catalysed by glycine betaine monooxygenase A: J0663_13230, J0663_23800; glycine betaine monooxygenase B: J0663_23805, J0663_29885.
Step 2: N,N-Dimethylglycine => Sarcosine. Reaction R01564 or R01565 or R13028. No gene is listed for this step.
Step 3: Sarcosine => Glycine. Sarcosine + H2O + Oxygen <=> Glycine + Formaldehyde + Hydrogen peroxide (R00610, EC 1.5.3.1). Catalysed by sarcosine oxidase, subunit alpha: J0663_05950; sarcosine oxidase, subunit beta: J0663_05960; sarcosine oxidase, subunit delta: J0663_05955; sarcosine oxidase, subunit gamma: J0663_05945. Alternatively: Sarcosine + Tetrahydrofolate + Oxygen <=> Glycine + 5,10-Methylenetetrahydrofolate + Hydrogen peroxide (R12967, EC 1.5.3.24). Catalysed by sarcosine oxidase, subunit alpha: J0663_05950; sarcosine oxidase, subunit beta: J0663_05960; sarcosine oxidase, subunit delta: J0663_05955; sarcosine oxidase, subunit gamma: J0663_05945.
Step 4: Glycine <=> L-Serine. 5,10-Methylenetetrahydrofolate + Glycine + H2O <=> Tetrahydrofolate + L-Serine (R00945, EC 2.1.2.1). Catalysed by glycine hydroxymethyltransferase: J0663_16495.
Step 5: L-Serine => Pyruvate. L-Serine <=> Pyruvate + Ammonia (R00220, EC 4.3.1.17, 4.3.1.19). Catalysed by L-serine dehydratase: J0663_20520; threonine dehydratase: J0663_05555, ilvA (J0663_17755), eutB (J0663_22900), J0663_23645; L-serine/L-threonine ammonia-lyase: J0663_08480.

Further reactions
  5-Hydroxyectoine <=> (2S,3S)-2-Acetamido-3-hydroxy-4-aminobutyrate. 5-Hydroxyectoine + H2O <=> (2S,3S)-2-Acetamido-3-hydroxy-4-aminobutyrate (R13638, EC 3.5.4.44). Catalysed by ectoine hydrolase: doeA.
  (2S,3S)-2-Acetamido-3-hydroxy-4-aminobutyrate => 4-Amino-L-allothreonine. (2S,3S)-2-Acetamido-3-hydroxy-4-aminobutyrate + H2O <=> 4-Amino-L-allothreonine + Acetate (R13639, EC 3.5.1.125). Catalysed by N2-acetyl-L-2,4-diaminobutanoate deacetylase: doeB.
  L-Threonine <=> Glycine. L-Threonine <=> Glycine + Acetaldehyde (R00751, EC 4.1.2.48). Catalysed by threonine aldolase: J0663_05725.
  Glycine <=> L-2-Amino-3-oxobutanoic acid. Acetyl-CoA + Glycine <=> CoA + L-2-Amino-3-oxobutanoic acid (R00371, EC 2.3.1.29). Catalysed by glycine C-acetyltransferase: J0663_02285.
  Aminoacetone => Methylglyoxal. Aminoacetone + H2O + Oxygen <=> Methylglyoxal + Ammonia + Hydrogen peroxide (R02529, EC 1.4.3.21, 1.4.3.4). Catalysed by monoamine oxidase: J0663_26975; primary-amine oxidase: J0663_28715.
  Glycine => 5-Aminolevulinate. Succinyl-CoA + Glycine <=> 5-Aminolevulinate + CoA + CO2 (R00830, EC 2.3.1.37). Catalysed by 5-aminolevulinate synthase: hemA (J0663_07190), hemA (J0663_28965).
  Glycine <=> L-Allothreonine. L-Allothreonine <=> Glycine + Acetaldehyde (R06171, EC 4.1.2.48). Catalysed by threonine aldolase: J0663_05725.
  L-Threonine => 2-Oxobutanoate. L-Threonine <=> 2-Oxobutanoate + Ammonia (R00996, EC 4.3.1.19). Catalysed by threonine dehydratase: J0663_05555, ilvA, eutB, J0663_23645; L-serine/L-threonine ammonia-lyase: J0663_08480.
  L-Threonine => L-2-Amino-3-oxobutanoic acid. L-Threonine + NAD+ <=> L-2-Amino-3-oxobutanoic acid + NADH + H+ (R01465, EC 1.1.1.103). Catalysed by threonine 3-dehydrogenase: tdh (J0663_02280).
  L-Serine => Phosphatidylserine. CDP-diacylglycerol + L-Serine <=> CMP + Phosphatidylserine (R01800, EC 2.7.8.8). Catalysed by CDP-diacylglycerol---serine O-phosphatidyltransferase: pssA (J0663_15985).
  L-Serine => L-Tryptophan. L-Serine + Indoleglycerol phosphate <=> L-Tryptophan + D-Glyceraldehyde 3-phosphate + H2O (R02722, EC 4.2.1.20). Catalysed by tryptophan synthase alpha chain: trpA (J0663_08770); tryptophan synthase beta chain: trpB (J0663_08765).
  D-Glycerate <=> Hydroxypyruvate. D-Glycerate + NAD+ <=> Hydroxypyruvate + NADH + H+ (R01388, EC 1.1.1.29, 1.1.1.81). Catalysed by glycerate dehydrogenase: J0663_14090; glyoxylate/hydroxypyruvate reductase: J0663_09580, J0663_23540.
  D-Glycerate <=> Hydroxypyruvate. D-Glycerate + NADP+ <=> Hydroxypyruvate + NADPH + H+ (R01392, EC 1.1.1.79, 1.1.1.81). Catalysed by glyoxylate/hydroxypyruvate reductase: J0663_09580, J0663_23540.
  D-Glycerate => 2-Phospho-D-glycerate. D-Glycerate + ATP <=> 2-Phospho-D-glycerate + ADP (R08572, EC 2.7.1.165). Catalysed by glycerate 2-kinase: J0663_17955.
  2-Phospho-D-glycerate <=> 3-Phospho-D-glycerate (R01518, EC 5.4.2.11). Catalysed by 2,3-bisphosphoglycerate-dependent phosphoglycerate mutase: J0663_09530, J0663_21275.

Modules complete in this genome
  Serine biosynthesis, glycerate-3P => serine (M00020)
  Threonine biosynthesis, aspartate => homoserine => threonine (M00018)
  Betaine biosynthesis, choline => betaine (M00555)
  Glycine cleavage system (M00621)
  Ectoine degradation, ectoine => aspartate (M00919)
